Pathway: Valine, leucine and isoleucine biosynthesis - Aromatoleum bremense
KEGG pathway abre00290
Organism: Aromatoleum bremense (Prokaryotes > Bacteria > Betaproteobacteria > Aromatoleum)
The steps and any description are KEGG's general ones. This genome's genes are matched to them by orthology.
Class: Metabolism > Amino acid metabolism

[Valine/isoleucine biosynthesis, pyruvate => valine / 2-oxobutanoate => isoleucine (module M00019, complete in this genome)]
1) Pyruvate => (S)-2-Acetolactate. (S)-2-Acetolactate + CO2 <=> 2 Pyruvate (R00226, EC 2.2.1.6). Catalysed by acetolactate synthase I/II/III large subunit: ilvB (pbN1_07270), ilvI (pbN1_33640); acetolactate synthase I/III small subunit: ilvN (pbN1_07260), ilvH (pbN1_33630).
2) (S)-2-Acetolactate <=> 3-Hydroxy-3-methyl-2-oxobutanoic acid (R05071, EC 1.1.1.86). Catalysed by ketol-acid reductoisomerase: ilvC (pbN1_33620).
3) 3-Hydroxy-3-methyl-2-oxobutanoic acid <=> (R)-2,3-Dihydroxy-3-methylbutanoate. (R)-2,3-Dihydroxy-3-methylbutanoate + NADP+ <=> 3-Hydroxy-3-methyl-2-oxobutanoic acid + NADPH + H+ (R04440, EC 1.1.1.86). Catalysed by ketol-acid reductoisomerase: ilvC.
- Alternative to steps 2-3: (S)-2-Acetolactate => (R)-2,3-Dihydroxy-3-methylbutanoate. (R)-2,3-Dihydroxy-3-methylbutanoate + NADP+ <=> (S)-2-Acetolactate + NADPH + H+ (R04439, EC 1.1.1.86). Catalysed by ketol-acid reductoisomerase: ilvC.
4) (R)-2,3-Dihydroxy-3-methylbutanoate => 3-Methyl-2-oxobutanoic acid. (R)-2,3-Dihydroxy-3-methylbutanoate <=> 3-Methyl-2-oxobutanoic acid + H2O (R04441, EC 4.2.1.9). Catalysed by dihydroxy-acid dehydratase: ilvD (pbN1_25310).
5) 3-Methyl-2-oxobutanoic acid => L-Valine. L-Valine + 2-Oxoglutarate <=> 3-Methyl-2-oxobutanoic acid + L-Glutamate (R01214, EC 2.6.1.42). Catalysed by branched-chain amino acid aminotransferase: ilvE (pbN1_09450).
6) New starting compound: 2-Oxobutanoate => (S)-2-Aceto-2-hydroxybutanoate. Pyruvate + 2-Oxobutanoate <=> (S)-2-Aceto-2-hydroxybutanoate + CO2 (R08648, EC 2.2.1.6). Catalysed by acetolactate synthase I/II/III large subunit: ilvB, ilvI; acetolactate synthase I/III small subunit: ilvN, ilvH.
7) (S)-2-Aceto-2-hydroxybutanoate <=> (R)-3-Hydroxy-3-methyl-2-oxopentanoate (R05069, EC 1.1.1.86). Catalysed by ketol-acid reductoisomerase: ilvC.
8) (R)-3-Hydroxy-3-methyl-2-oxopentanoate <=> (R)-2,3-Dihydroxy-3-methylpentanoate. (R)-2,3-Dihydroxy-3-methylpentanoate + NADP+ <=> (R)-3-Hydroxy-3-methyl-2-oxopentanoate + NADPH + H+ (R05068, EC 1.1.1.86). Catalysed by ketol-acid reductoisomerase: ilvC.
9) (R)-2,3-Dihydroxy-3-methylpentanoate => (S)-3-Methyl-2-oxopentanoic acid. (R)-2,3-Dihydroxy-3-methylpentanoate <=> (S)-3-Methyl-2-oxopentanoic acid + H2O (R05070, EC 4.2.1.9). Catalysed by dihydroxy-acid dehydratase: ilvD.
10) (S)-3-Methyl-2-oxopentanoic acid => L-Isoleucine. L-Isoleucine + 2-Oxoglutarate <=> (S)-3-Methyl-2-oxopentanoic acid + L-Glutamate (R02199, EC 2.6.1.42). Catalysed by branched-chain amino acid aminotransferase: ilvE.

[Leucine biosynthesis, 2-oxoisovalerate => 2-oxoisocaproate (module M00432, complete in this genome)]
1) 3-Methyl-2-oxobutanoic acid + Acetyl-CoA => alpha-Isopropylmalate. alpha-Isopropylmalate + CoA <=> Acetyl-CoA + 3-Methyl-2-oxobutanoic acid + H2O (R01213, EC 2.3.3.13). Catalysed by 2-isopropylmalate synthase: leuA (pbN1_33510).
2) alpha-Isopropylmalate <=> (2R,3S)-3-Isopropylmalate. alpha-Isopropylmalate <=> 2-Isopropylmaleate + H2O (R03968, EC 4.2.1.33). Catalysed by 3-isopropylmalate/(R)-2-methylmalate dehydratase large subunit: leuC (pbN1_07220); 3-isopropylmalate/(R)-2-methylmalate dehydratase small subunit: leuD (pbN1_07210). Then: (2R,3S)-3-Isopropylmalate <=> 2-Isopropylmaleate + H2O (R04001, EC 4.2.1.33). Catalysed by 3-isopropylmalate/(R)-2-methylmalate dehydratase large subunit: leuC; 3-isopropylmalate/(R)-2-methylmalate dehydratase small subunit: leuD.
3) (2R,3S)-3-Isopropylmalate => 4-Methyl-2-oxopentanoate. (2R,3S)-3-Isopropylmalate + NAD+ <=> (2S)-2-Isopropyl-3-oxosuccinate + NADH + H+ (R04426, EC 1.1.1.85). Catalysed by 3-isopropylmalate dehydrogenase: leuB (pbN1_07200). Then: 4-Methyl-2-oxopentanoate + CO2 <=> (2S)-2-Isopropyl-3-oxosuccinate (R01652). Non-enzymatic.

[Isoleucine biosynthesis, pyruvate => 2-oxobutanoate (module M00535, partly present)]
1) Pyruvate => (R)-2-Methylmalate. Reaction R07399. No gene is listed for this step.
2) (R)-2-Methylmalate => 2-Methylmaleate. (R)-2-Methylmalate <=> 2-Methylmaleate + H2O (R03896, EC 4.2.1.35). Catalysed by 3-isopropylmalate/(R)-2-methylmalate dehydratase large subunit: leuC; 3-isopropylmalate/(R)-2-methylmalate dehydratase small subunit: leuD.
3) 2-Methylmaleate => D-erythro-3-Methylmalate. 2-Methylmaleate + H2O <=> D-erythro-3-Methylmalate (R03898, EC 4.2.1.35). Catalysed by 3-isopropylmalate/(R)-2-methylmalate dehydratase large subunit: leuC; 3-isopropylmalate/(R)-2-methylmalate dehydratase small subunit: leuD.
4) D-erythro-3-Methylmalate => 2-Oxobutanoate. 2-Oxobutanoate + CO2 + NADH + H+ <=> D-erythro-3-Methylmalate + NAD+ (R00994, EC 1.1.1.85). Catalysed by 3-isopropylmalate dehydrogenase: leuB.

[Further reactions]
- L-Threonine => 2-Oxobutanoate. L-Threonine <=> 2-Oxobutanoate + Ammonia (R00996, EC 4.3.1.19). Catalysed by threonine dehydratase: ilvA1 (pbN1_15840), tdcB (pbN1_21020), ilvA2 (pbN1_41970).
- 3-Methyl-2-oxobutanoic acid <=> L-Valine. L-Valine + Pyruvate <=> 3-Methyl-2-oxobutanoic acid + L-Alanine (R01215, EC 2.6.1.66). Catalysed by alanine-synthesizing transaminase: alaA (pbN1_06070).
- L-Leucine <=> 4-Methyl-2-oxopentanoate. L-Leucine + 2-Oxoglutarate <=> 4-Methyl-2-oxopentanoate + L-Glutamate (R01090, EC 2.6.1.42). Catalysed by branched-chain amino acid aminotransferase: ilvE.

[Compounds on the reference map, across all species]
Pyruvate; Acetyl-CoA; 2-Oxobutanoate; L-Leucine; 3-Methyl-2-oxobutanoic acid; L-Valine; L-Threonine; 4-Methyl-2-oxopentanoate; L-Isoleucine; (S)-3-Methyl-2-oxopentanoic acid; 2-Methylmaleate; alpha-Isopropylmalate; (R)-2-Methylmalate; 2-Isopropylmaleate; 3-Hydroxy-3-methyl-2-oxobutanoic acid; (2S)-2-Isopropyl-3-oxosuccinate; (R)-2,3-Dihydroxy-3-methylbutanoate; (2R,3S)-3-Isopropylmalate; (S)-2-Aceto-2-hydroxybutanoate; (R)-2,3-Dihydroxy-3-methylpentanoate; (S)-2-Acetolactate; D-erythro-3-Methylmalate; (R)-3-Hydroxy-3-methyl-2-oxopentanoate

[Modules complete in this genome]
- Valine/isoleucine biosynthesis, pyruvate => valine / 2-oxobutanoate => isoleucine (M00019)
- Isoleucine biosynthesis, threonine => 2-oxobutanoate => isoleucine (M00570)
- Leucine biosynthesis, 2-oxoisovalerate => 2-oxoisocaproate (M00432)

[Related pathways]
- Glycine, serine and threonine metabolism; Valine, leucine and isoleucine degradation; Pyruvate metabolism
